# Chromatin organisation > nucleosome remodeling > SWI/SNF chromatin remodeling complexes > BAF-type modules > component BCL7B

Organism: Marchantia polymorpha
Source: MapMan bin assignment (MapMan store resource 538)

Genes assigned to this bin (1):
- mapoly0036s0137

Identifier: 12.4.1.2.3
Parent bin: Chromatin organisation > nucleosome remodeling > SWI/SNF chromatin remodeling complexes > BAF-type modules
